MapMan bin: Solute transport > carrier-mediated transport > nucleoside transporter (ENT)
Species: Pisum sativum
Database: MapMan bin assignment (PLAZA 5.0)
Identifier: 24.2.16
Parent bin: Solute transport > carrier-mediated transport

Genes assigned to this bin (9):
Psat0s3134g0040 Psat1g080560 Psat1g209360 Psat1g209400 Psat4g037680 Psat5g267880 Psat6g217680 Psat7g200160 Psat7g200240
